UDP-N-acetyl-alpha-D-glucosamine biosynthesis in Psophia crepitans

Class: Nucleotide-sugar biosynthesis. Proteins placed by automatic annotation (unreviewed entries).

Sub-pathway: N-acetyl-alpha-D-glucosamine 1-phosphate from alpha-D-glucosamine 6-phosphate (route I)
Step 1 of 2: glucosamine-phosphate N-acetyltransferase (EC 2.3.1.4). Genes: Gnpnat1 (PSOCRE_R14003, A0A7K9X0M7)
  D-glucosamine 6-phosphate + acetyl-CoA = N-acetyl-D-glucosamine 6-phosphate + CoA + H(+) [RHEA:10292]
Step 2 of 2: phosphoacetylglucosamine mutase (EC 5.4.2.3). Genes: Pgm3 (PSOCRE_R06670, A0A7K9X108)
  N-acetyl-alpha-D-glucosamine 1-phosphate = N-acetyl-D-glucosamine 6-phosphate [RHEA:23804]

Sub-pathway: alpha-D-glucosamine 6-phosphate from D-fructose 6-phosphate
Step 1 of 1: glutamine--fructose-6-phosphate transaminase (isomerizing) (EC 2.6.1.16). Genes: Gfpt1 (PSOCRE_R10589, A0A7K9XFN8), Gfpt2 (PSOCRE_R09045, A0A7K9XRC6)
  D-fructose 6-phosphate + L-glutamine = D-glucosamine 6-phosphate + L-glutamate [RHEA:13237]
